One carbon pool by folate in Lelliottia amnigena
Subsystem of Lelliottia_amnigena_S13_bc13__testmultiplegenomes_RAST_fbamodel_SEED_model (TheMEMOLab/SalmonMicrobialGenomeAtlas_SMGA), a genome-scale metabolic model of Lelliottia amnigena. It holds 8 reactions and 7 genes.
The model file names no subsystems; reactions are grouped by the subsystem or pathway that their identifiers have in BiGG, VMH, KEGG or MetaCyc, so a group may be only a fragment of its pathway.

- NADP + 5-Methyltetrahydrofolate ⇌ NADPH + H+ + 5-10-Methylenetetrahydrofolate in the cytosol_0. 5-methyltetrahydrofolate:NADP+ oxidoreductase (EC 1.5.1.20), encoded by Lelliottia_amnigena_S13_bc13__testmultiplegenomes.RAST.CDS.4013.
- NADP + 5-10-Methylenetetrahydrofolate ⇌ NADPH + 5-10-Methenyltetrahydrofolate in the cytosol_0. 5,10-methylenetetrahydrofolate:NADP+ oxidoreductase (EC 1.5.1.5), encoded by Lelliottia_amnigena_S13_bc13__testmultiplegenomes.RAST.CDS.2755.
- H2O + 5-10-Methenyltetrahydrofolate ⇌ H+ + 10-Formyltetrahydrofolate in the cytosol_0. 5,10-Methenyltetrahydrofolate 5-hydrolase(decyclizing) (EC 3.5.4.9), encoded by Lelliottia_amnigena_S13_bc13__testmultiplegenomes.RAST.CDS.2755.
- 2 H+ + Tetrahydrofolate + N-Formyl-GAR ⇌ H2O + 5-10-Methenyltetrahydrofolate + GAR in the cytosol_0. rxn03005 (EC 2.1.2.2), encoded by Lelliottia_amnigena_S13_bc13__testmultiplegenomes.RAST.CDS.105.
- H2O + 5-10-Methenyltetrahydrofolate ⇌ H+ + 5-Formyltetrahydrofolate in the cytosol_0. S Aminomethyldihydrolipoylprotein 6S tetrahydrofolate aminomethyltransferase ammonia forming (EC 2.1.2.10), encoded by Lelliottia_amnigena_S13_bc13__testmultiplegenomes.RAST.CDS.54.
- ATP + 5-Formyltetrahydrofolate → ADP + Phosphate + 5-10-Methenyltetrahydrofolate in the cytosol_0. 5-Formyltetrahydrofolate cyclo-ligase (ADP-forming) (EC 6.3.3.2), encoded by Lelliottia_amnigena_S13_bc13__testmultiplegenomes.RAST.CDS.4849.
- NADP + Tetrahydrofolate ⇌ NADPH + H+ + Dihydrofolate in the cytosol_0. 5,6,7,8-Tetrahydrofolate:NADP+ oxidoreductase (EC 1.5.1.3), encoded by Lelliottia_amnigena_S13_bc13__testmultiplegenomes.RAST.CDS.1738 or Lelliottia_amnigena_S13_bc13__testmultiplegenomes.RAST.CDS.3166.
- NADP + Dihydrofolate ⇌ NADPH + H+ + Folate in the cytosol_0. Dihydrofolate:NADP+ oxidoreductase (EC 1.5.1.3), encoded by Lelliottia_amnigena_S13_bc13__testmultiplegenomes.RAST.CDS.1738 or Lelliottia_amnigena_S13_bc13__testmultiplegenomes.RAST.CDS.3166.